Urea cycle in Blautia luti ERR1022379
Subsystem of AGORA2 Blautia luti ERR1022379, a genome-scale metabolic model of Blautia luti ERR1022379, version 2.01. It holds 8 reactions and 8 genes.

1. N-acetylglutamate synthase, EC 2.3.1.1
   Acetyl-CoA + L-glutamate => N-acetyl-L-glutamate(2-) + CoA + H+  (cytosol)
   Genes: ERR1022379.contigs.RAST.CDS.779

2. Acetylornithine deacetylase, reversible, EC 3.5.1.14, 3.5.1.16
   N(2)-acetyl-L-ornithine + H2O <=> Acetate + Ornithine  (cytosol)
   Genes: ERR1022379.contigs.RAST.CDS.3688

3. ornithine carbamoyltransferase, EC 2.1.3.3
   Carbamoyl phosphate + Ornithine <=> L-citrulline + H+ + phosphate  (cytosol)
   Genes: ERR1022379.contigs.RAST.CDS.3690 or ERR1022379.contigs.RAST.CDS.2735

4. Ornithine Decarboxylase, EC 4.1.1.17
   H+ + Ornithine => CO2 + Putrescine  (cytosol)
   Genes: ERR1022379.contigs.RAST.CDS.3982

5. Spermidine Synthase, EC 2.5.1.16
   S-Adenosylmethioninamine + Putrescine => 5-Methylthioadenosine + H+ + Spermidine  (cytosol)
   Genes: ERR1022379.contigs.RAST.CDS.3852

6. N-acetyl-g-glutamyl-phosphate reductase, EC 1.2.1.38
   2-acetamido-5-oxopentanoate + NADP+ + phosphate <=> N-acetyl-L-gamma-glutamyl phosphate(3-) + H+ + NADPH  (cytosol)
   Genes: ERR1022379.contigs.RAST.CDS.781

7. Arginase, EC 3.5.3.1
   L-arginine + H2O => Ornithine + Urea  (cytosol)
   Genes: ERR1022379.contigs.RAST.CDS.3222

8. L-Glutamate 5-Semialdehyde Dehydratase (Spontaneous)
   L-Glutamate 5-semialdehyde => 1-Pyrroline-5-carboxylate + H2O + H+  (cytosol)